# Lipid metabolism > galactolipid and sulfolipid biosynthesis > plastidial UDP-glucose pyrophosphorylase

Organism: Punica granatum
Source: MapMan bin assignment (PLAZA 5.0)

Genes assigned to this bin (1):
- PGR044G1548

Identifier: 5.3.5
Parent bin: Lipid metabolism > galactolipid and sulfolipid biosynthesis
